Fatty acid beta-oxidation in Nocardia cerradoensis

Class: Lipid metabolism. Proteins placed by automatic annotation (unreviewed entries).

Member: enoyl-CoA hydratase (EC 4.2.1.17); 3-hydroxyacyl-CoA dehydrogenase (EC 1.1.1.35). Genes: fadJ_2 (B7C42_03100, A0A231H804), fadB_2 (B7C42_01773, A0A231HDF7)
  a (3S)-3-hydroxyacyl-CoA = a (2E)-enoyl-CoA + H2O [RHEA:16105]
  a (3S)-3-hydroxyacyl-CoA + NAD(+) = a 3-oxoacyl-CoA + NADH + H(+) [RHEA:22432]
  a 4-saturated-(3S)-3-hydroxyacyl-CoA = a (3E)-enoyl-CoA + H2O [RHEA:20724]
Member: 3-hydroxyacyl-CoA dehydrogenase (EC 1.1.1.35). Genes: fadJ_3 (B7C42_04569, A0A231H2U6), fadJ_1 (B7C42_01919, A0A231HA72)
  a (3S)-3-hydroxyacyl-CoA + NAD(+) = a 3-oxoacyl-CoA + NADH + H(+) [RHEA:22432]
Other members. Genes: crt_5 (B7C42_03182, A0A231H5V8)
